Carbohydrate metabolism > sucrose metabolism > degradation > sucrose synthase
Brassica oleracea, MapMan bin assignment (PLAZA 5.0)

Identifier: 3.1.4.2
Parent bin: Carbohydrate metabolism > sucrose metabolism > degradation

Genes assigned to this bin (7):
BolC6t38519H, BolC6t36971H, BolC6t39795H, BolC7t44498H, BolC9t58398H, BolC9t53115H, BolC3t13651H
